Biosynthesis of antibiotics in Zygosaccharomyces rouxii (part 2 of 3)
Subsystem of ecModel_batch (Yeast-Species-GEMs, ec_Zygosaccharomyces_rouxii_GEM), a genome-scale metabolic model of Zygosaccharomyces rouxii. It holds 419 reactions and 176 genes.

- N-(5-phospho-beta-D-ribosyl)anthranilate => 1-(2-carboxyphenylamino)-1-deoxy-D-ribulose 5-phosphate in the cytoplasm. phosphoribosylanthranilate isomerase (EC 5.3.1.24), encoded by C5DPN7_ZYGRC.
- 1-(2-carboxyphenylamino)-1-deoxy-D-ribulose 5-phosphate + H+ => 1-C-(indol-3-yl)glycerol 3-phosphate + CO2 + H2O in the cytoplasm. indole-3-glycerol-phosphate synthase (EC 4.1.1.48, 4.1.3.27), encoded by C5DZ89_ZYGRC.
- 1-C-(indol-3-yl)glycerol 3-phosphate + L-serine + 0.012456 prot_C5E048 => glyceraldehyde 3-phosphate + H2O + L-tryptophan in the cytoplasm. tryptophan synthase (indoleglycerol phosphate) (No1), encoded by C5E048_ZYGRC.
- glyceraldehyde 3-phosphate + sedoheptulose 7-phosphate => D-xylulose 5-phosphate + ribose-5-phosphate in the cytoplasm. transketolase 1 (reversible) (EC 2.2.1.1), encoded by ZYRO0C16632g [C5DUG8_ZYGRC].
- D-xylulose 5-phosphate + ribose-5-phosphate => glyceraldehyde 3-phosphate + sedoheptulose 7-phosphate in the cytoplasm. transketolase 1 (EC 2.2.1.1), encoded by ZYRO0C16632g [C5DUG8_ZYGRC].
- D-fructose 6-phosphate + glyceraldehyde 3-phosphate => D-erythrose 4-phosphate + D-xylulose 5-phosphate in the cytoplasm. transketolase 2 (reversible) (EC 2.2.1.1), encoded by ZYRO0C16632g [C5DUG8_ZYGRC].
- D-erythrose 4-phosphate + D-xylulose 5-phosphate => D-fructose 6-phosphate + glyceraldehyde 3-phosphate in the cytoplasm. transketolase 2 (EC 2.2.1.1), encoded by ZYRO0C16632g [C5DUG8_ZYGRC].
- D-fructose 6-phosphate + L-glutamine => alpha-D-glucosamine 6-phosphate + L-glutamate in the cytoplasm. glutamine-fructose-6-phosphate transaminase (EC 2.6.1.16), encoded by ZYRO0G03322g [C5DZC9_ZYGRC].
- alpha-D-glucosamine 6-phosphate + 9.4482e-05 prot_C5DWY0 => alpha-D-glucosamine 1-phosphate in the cytoplasm. phosphoglucosamine mutase (reversible) (No1), encoded by C5DWY0_ZYGRC.
- alpha-D-glucosamine 1-phosphate + 9.4482e-05 prot_C5DWY0 => alpha-D-glucosamine 6-phosphate in the cytoplasm. phosphoglucosamine mutase (No1), encoded by C5DWY0_ZYGRC.
- 3-(imidazol-4-yl)-2-oxopropyl dihydrogen phosphate + L-glutamate => 2-oxoglutarate + L-histidinol phosphate in the cytoplasm. histidinol-phosphate transaminase (EC 2.6.1.9), encoded by C5DPA3_ZYGRC.
- 2-oxoglutarate + L-phenylalanine => keto-phenylpyruvate + L-glutamate in the cytoplasm. phenylalanine transaminase (EC 2.6.1.39, 2.6.1.57), encoded by C5DT73_ZYGRC.
- keto-phenylpyruvate + L-tryptophan => indole-3-pyruvate + L-phenylalanine in the cytoplasm. tryptophan transaminase (EC 2.6.1.57, 2.6.1.7), encoded by C5DZL2_ZYGRC.
- H+ + indole-3-pyruvate => CO2 + indol-3-ylacetaldehyde in the cytoplasm. indole-3-pyruvate decarboxylase (EC 4.1.1.-, 4.1.1.1, 4.1.1.43, 4.1.1.74), encoded by C5DQ40_ZYGRC or C5DX22_ZYGRC.
- H+ + indol-3-ylacetaldehyde + NADH => pmet_r_0186 in the cytoplasm. aldehyde dehydrogenase (tryptophol, NAD) (arm), encoded by ZYRO0C12562g [C5DTZ6_ZYGRC] or ZYRO0G03410g [C5DZD3_ZYGRC] or ZYRO0C12562g [C5DTZ6_ZYGRC] or C5DYB4_ZYGRC.
- 8.0515e-06 prot_C5DTZ6 + pmet_r_0186 => NAD + tryptophol in the cytoplasm. aldehyde dehydrogenase (tryptophol, NAD) (No1), encoded by ZYRO0C12562g [C5DTZ6_ZYGRC].
- 8.0515e-06 prot_C5DZD3 + pmet_r_0186 => NAD + tryptophol in the cytoplasm. aldehyde dehydrogenase (tryptophol, NAD) (No2), encoded by ZYRO0G03410g [C5DZD3_ZYGRC].
- 8.0515e-06 prot_C5DYB4 + pmet_r_0186 => NAD + tryptophol in the cytoplasm. aldehyde dehydrogenase (tryptophol, NAD) (No3), encoded by ZYRO0C12562g [C5DTZ6_ZYGRC].
- L-phenylalanine + pyruvate => keto-phenylpyruvate + L-alanine in the cytoplasm. phenylalanine transaminase (EC 2.6.1.57, 2.6.1.7), encoded by C5DZL2_ZYGRC.
- keto-phenylpyruvate + L-glutamate => 2-oxoglutarate + L-phenylalanine in the cytoplasm. phenylalanine transaminase (reversible) (EC 2.6.1.39, 2.6.1.57), encoded by C5DT73_ZYGRC.
- 2-oxoglutarate + L-tryptophan => indole-3-pyruvate + L-glutamate in the cytoplasm. tryptophan transaminase (EC 2.6.1.39, 2.6.1.57), encoded by C5DT73_ZYGRC.
- H+ + L-allysine + L-glutamate + NADPH => H2O + L-saccharopine + NADP(+) in the cytoplasm. saccharopine dehydrogenase (NADP, L-glutamate forming) (EC 1.5.1.10), encoded by C5DWU2_ZYGRC.
- H2O + L-saccharopine + NAD + 1.4775e-05 prot_C5DUQ8 => 2-oxoglutarate + H+ + L-lysine + NADH in the cytoplasm. saccharopine dehydrogenase (NAD, L-lysine forming) (No1), encoded by C5DUQ8_ZYGRC.
- 2-oxoglutarate + L-2-aminoadipate => 2-oxoadipic acid + L-glutamate in the cytoplasm. 2-aminoadipate transaminase (reversible) (EC 2.6.1.39, 2.6.1.57, 2.6.1.7), encoded by ZYRO0B11088g [C5DRT1_ZYGRC] or C5DT73_ZYGRC or C5E1F8_ZYGRC.
- 3-(4-hydroxyphenyl)pyruvate + L-glutamate => 2-oxoglutarate + L-tyrosine in the cytoplasm. tyrosine transaminase (EC 2.6.1.39, 2.6.1.57), encoded by C5DT73_ZYGRC.
- 2-oxoglutarate + L-tyrosine => 3-(4-hydroxyphenyl)pyruvate + L-glutamate in the cytoplasm. tyrosine transaminase (reversible) (EC 2.6.1.39, 2.6.1.57), encoded by C5DT73_ZYGRC.
- 3-(4-hydroxyphenyl)pyruvate + L-alanine => L-tyrosine + pyruvate in the cytoplasm. tyrosine transaminase (EC 2.6.1.57, 2.6.1.7), encoded by C5DZL2_ZYGRC.
- L-tyrosine + pyruvate => 3-(4-hydroxyphenyl)pyruvate + L-alanine in the cytoplasm. tyrosine transaminase (reversible) (EC 2.6.1.57, 2.6.1.7), encoded by C5DZL2_ZYGRC.
- glyoxylate + L-alanine => L-glycine + pyruvate in the cytoplasm. alanine glyoxylate aminotransferase (EC 2.6.1.44), encoded by C5DX89_ZYGRC.
- 5-phosphoribosylamine + ATP + L-glycine => 5-phospho-ribosyl-glycineamide + ADP + H+ + phosphate in the cytoplasm. phosphoribosylglycinamidine synthetase (EC 6.3.3.1, 6.3.4.13), encoded by C5E4W6_ZYGRC.
- 5,10-methylenetetrahydrofolate + H2O + L-glycine => pmet_r_0502_REV in the cytoplasm. glycine hydroxymethyltransferase (reversible) (arm), encoded by C5DRK3_ZYGRC or C5DX90_ZYGRC.
- 1.7581e-05 prot_C5DRK3 + pmet_r_0502_REV => L-serine + THF in the cytoplasm. glycine hydroxymethyltransferase (reversible) (No1), encoded by C5DRK3_ZYGRC.
- L-serine => ammonium + pyruvate in the cytoplasm. L-serine deaminase (EC 4.3.1.17, 4.3.1.19), encoded by C5DZ64_ZYGRC or ZYRO0F15774g [C5DYU2_ZYGRC].
- H+ + pyruvate => acetaldehyde + CO2 in the cytoplasm. pyruvate decarboxylase (EC 4.1.1.-, 4.1.1.1, 4.1.1.43, 4.1.1.74), encoded by C5DQ40_ZYGRC or C5DX22_ZYGRC.
- 2 acetaldehyde => (R)-acetoin in the cytoplasm. acetaldehyde condensation (EC 4.1.1.-, 4.1.1.1, 4.1.1.43, 4.1.1.74), encoded by C5DQ40_ZYGRC or C5DX22_ZYGRC.
- acetaldehyde + H+ + pyruvate => (R)-acetoin + CO2 in the cytoplasm. pyruvate decarboxylase (acetoin-forming) (EC 4.1.1.-, 4.1.1.1, 4.1.1.43, 4.1.1.74), encoded by C5DQ40_ZYGRC or C5DX22_ZYGRC.
- acetaldehyde + H+ + NADH => ethanol + NAD in the cytoplasm. alcohol dehydrogenase, (acetaldehyde to ethanol) (EC 1.1.1.1), encoded by ZYRO0C12562g [C5DTZ6_ZYGRC] or ZYRO0G03410g [C5DZD3_ZYGRC] or ZYRO0C12562g [C5DTZ6_ZYGRC].
- ethanol + NAD => acetaldehyde + H+ + NADH in the cytoplasm. alcohol dehydrogenase (ethanol to acetaldehyde) (EC 1.1.1.1), encoded by ZYRO0C12562g [C5DTZ6_ZYGRC] or ZYRO0G03410g [C5DZD3_ZYGRC] or ZYRO0C12562g [C5DTZ6_ZYGRC].
- L-serine + THF => pmet_r_0502 in the cytoplasm. glycine hydroxymethyltransferase (arm), encoded by C5DRK3_ZYGRC or C5DX90_ZYGRC.
- pmet_r_0502 + 1.8519e-05 prot_C5DRK3 => 5,10-methylenetetrahydrofolate + H2O + L-glycine in the cytoplasm. glycine hydroxymethyltransferase (No1), encoded by C5DRK3_ZYGRC.
- pmet_r_0502 + 1.8519e-05 prot_C5DX90 => 5,10-methylenetetrahydrofolate + H2O + L-glycine in the cytoplasm. glycine hydroxymethyltransferase (No2), encoded by C5DX90_ZYGRC.
- 1.7581e-05 prot_C5DX90 + pmet_r_0502_REV => L-serine + THF in the cytoplasm. glycine hydroxymethyltransferase (reversible) (No2), encoded by C5DX90_ZYGRC.
- keto-phenylpyruvate + L-alanine => L-phenylalanine + pyruvate in the cytoplasm. phenylalanine transaminase (reversible) (EC 2.6.1.57, 2.6.1.7), encoded by C5DZL2_ZYGRC.
- 3-phospho-hydroxypyruvate + L-glutamate + 1.225e-05 prot_C5DWG5 => 2-oxoglutarate + 3-phospho-serine in the cytoplasm. phosphoserine transaminase (No1), encoded by C5DWG5_ZYGRC.
- 2-oxoglutarate + L-aspartate => pmet_r_0216 in the cytoplasm. aspartate transaminase (arm), encoded by C5DRL3_ZYGRC or C5DZC7_ZYGRC.
- pmet_r_0216 + 8.6266e-07 prot_C5DRL3 => L-glutamate + oxaloacetate in the cytoplasm. aspartate transaminase (No1), encoded by C5DRL3_ZYGRC.
- L-glutamate + oxaloacetate => pmet_r_0216_REV in the cytoplasm. aspartate transaminase (reversible) (arm), encoded by C5DRL3_ZYGRC or C5DZC7_ZYGRC.
- 4.8393e-07 prot_C5DRL3 + pmet_r_0216_REV => 2-oxoglutarate + L-aspartate in the cytoplasm. aspartate transaminase (reversible) (No1), encoded by C5DRL3_ZYGRC.
- 2-oxoglutarate + L-isoleucine + 2.584e-07 prot_C5E1Q1 => (S)-3-methyl-2-oxopentanoate + L-glutamate in the cytoplasm. isoleucine transaminase (No1), encoded by C5E1Q1_ZYGRC.
- (S)-3-methyl-2-oxopentanoate + H+ => 2-methylbutanal + CO2 in the cytoplasm. 3-methyl-2-oxopentanoate decarboxylase (EC 4.1.1.-, 4.1.1.1, 4.1.1.43, 4.1.1.74), encoded by C5DQ40_ZYGRC or C5DX22_ZYGRC.
- 2-methylbutanal + H+ + NADPH => 2-methylbutanol + NADP(+) in the cytoplasm. aldehyde dehydrogenase (2-methylbutanol, NADP) (EC 1.1.1.-, 1.1.1.2), encoded by ZYRO0G10318g [C5E073_ZYGRC] or ZYRO0F10032g [C5DY39_ZYGRC].
- isocitrate + NADP(+) => pmet_r_0659 in the cytoplasm. isocitrate dehydrogenase (NADP) (arm), encoded by ZYRO0E05016g [C5E4D4_ZYGRC] or C5DRZ2_ZYGRC.
- pmet_r_0659 + 4.7646e-06 prot_C5E4D4 => 2-oxoglutarate + CO2 + NADPH in the cytoplasm. isocitrate dehydrogenase (NADP) (No1), encoded by ZYRO0E05016g [C5E4D4_ZYGRC].
- 2-oxoglutarate + erythro-4-hydroxy-L-glutamic acid + 8.6266e-07 prot_C5DRL3 => 4-hydroxy-2-oxoglutarate + L-glutamate in the cytoplasm. L-erythro-4-hydroxyglutamate:2-oxoglutarate aminotransferase (No1), encoded by C5DRL3_ZYGRC.
- (S)-3-methyl-2-oxopentanoate + L-glutamate + 2.584e-07 prot_C5E1Q1 => 2-oxoglutarate + L-isoleucine in the cytoplasm. isoleucine transaminase (reversible) (No1), encoded by C5E1Q1_ZYGRC.
- 2-oxoglutarate + L-leucine + 3.0933e-07 prot_C5E1Q1 => 4-methyl-2-oxopentanoate + L-glutamate in the cytoplasm. leucine transaminase (No1), encoded by C5E1Q1_ZYGRC.
- 4-methyl-2-oxopentanoate + H+ => 3-methylbutanal + CO2 in the cytoplasm. 4-methyl-2-oxopentanoate decarboxylase (EC 4.1.1.-), encoded by C5DQ40_ZYGRC or C5DX22_ZYGRC.
- 3-methylbutanal + H+ + NADPH => isoamylol + NADP(+) in the cytoplasm. aldehyde dehydrogenase (isoamyl alcohol, NADP) (EC 1.1.1.2), encoded by ZYRO0G10318g [C5E073_ZYGRC].
- NADP(+) + prephenate + 1.0562e-05 prot_C5DQC5 => 3-(4-hydroxyphenyl)pyruvate + CO2 + NADPH in the cytoplasm. prephenate dehydrogenase (NADP) (No1), encoded by C5DQC5_ZYGRC.
- 3-methylbutanal + H+ + NADH => pmet_r_0179 in the cytoplasm. aldehyde dehydrogenase (isoamyl alcohol, NAD) (arm), encoded by ZYRO0C12562g [C5DTZ6_ZYGRC] or ZYRO0G03410g [C5DZD3_ZYGRC] or ZYRO0C12562g [C5DTZ6_ZYGRC] or C5DYB4_ZYGRC.
- 8.0515e-06 prot_C5DTZ6 + pmet_r_0179 => isoamylol + NAD in the cytoplasm. aldehyde dehydrogenase (isoamyl alcohol, NAD) (No1), encoded by ZYRO0C12562g [C5DTZ6_ZYGRC].
- 8.0515e-06 prot_C5DZD3 + pmet_r_0179 => isoamylol + NAD in the cytoplasm. aldehyde dehydrogenase (isoamyl alcohol, NAD) (No2), encoded by ZYRO0G03410g [C5DZD3_ZYGRC].
- 8.0515e-06 prot_C5DYB4 + pmet_r_0179 => isoamylol + NAD in the cytoplasm. aldehyde dehydrogenase (isoamyl alcohol, NAD) (No3), encoded by ZYRO0C12562g [C5DTZ6_ZYGRC].
- 4-methyl-2-oxopentanoate + L-glutamate + 2.584e-07 prot_C5E1Q1 => 2-oxoglutarate + L-leucine in the cytoplasm. leucine transaminase (reversible) (No1), encoded by C5E1Q1_ZYGRC.
- 2-oxoglutarate + ornithine + 1.4065e-07 prot_C5DS58 => L-glutamate + L-glutamic 5-semialdehyde in the cytoplasm. ornithine transaminase (No1), encoded by C5DS58_ZYGRC.
- 3-methyl-2-oxobutanoate + L-glutamate + 2.584e-07 prot_C5E1Q1 => 2-oxoglutarate + L-valine in the cytoplasm. valine transaminase (reversible) (No1), encoded by C5E1Q1_ZYGRC.
- 2-oxoglutarate + L-valine + 2.2474e-07 prot_C5E1Q1 => 3-methyl-2-oxobutanoate + L-glutamate in the cytoplasm. valine transaminase (No1), encoded by C5E1Q1_ZYGRC.
- 3-methyl-2-oxobutanoate + H+ => CO2 + isobutyraldehyde in the cytoplasm. 3-methyl-2-oxobutanoate decarboxylase (EC 4.1.1.-, 4.1.1.1, 4.1.1.43, 4.1.1.74), encoded by C5DQ40_ZYGRC or C5DX22_ZYGRC.
- H+ + isobutyraldehyde + NADPH => isobutanol + NADP(+) in the cytoplasm. aldehyde dehydrogenase (isobutyl alcohol, NADP) (EC 1.1.1.2), encoded by ZYRO0G10318g [C5E073_ZYGRC].
- H+ + isobutyraldehyde + NADH => pmet_r_0182 in the cytoplasm. aldehyde dehydrogenase (isobutyl alcohol, NAD) (arm), encoded by ZYRO0C12562g [C5DTZ6_ZYGRC] or ZYRO0G03410g [C5DZD3_ZYGRC] or ZYRO0C12562g [C5DTZ6_ZYGRC] or C5DYB4_ZYGRC.
- 8.0515e-06 prot_C5DTZ6 + pmet_r_0182 => isobutanol + NAD in the cytoplasm. aldehyde dehydrogenase (isobutyl alcohol, NAD) (No1), encoded by ZYRO0C12562g [C5DTZ6_ZYGRC].
- 8.0515e-06 prot_C5DZD3 + pmet_r_0182 => isobutanol + NAD in the cytoplasm. aldehyde dehydrogenase (isobutyl alcohol, NAD) (No2), encoded by ZYRO0G03410g [C5DZD3_ZYGRC].
- 8.0515e-06 prot_C5DYB4 + pmet_r_0182 => isobutanol + NAD in the cytoplasm. aldehyde dehydrogenase (isobutyl alcohol, NAD) (No3), encoded by ZYRO0C12562g [C5DTZ6_ZYGRC].
- pmet_r_0659 + 4.7646e-06 prot_C5DRZ2 => 2-oxoglutarate + CO2 + NADPH in the cytoplasm. isocitrate dehydrogenase (NADP) (No2), encoded by C5DRZ2_ZYGRC.
- 2-methylbutanal + H+ + NADH => pmet_r_0166 in the cytoplasm. aldehyde dehydrogenase (2-methylbutanol, NAD) (arm), encoded by ZYRO0C12562g [C5DTZ6_ZYGRC] or ZYRO0G03410g [C5DZD3_ZYGRC] or ZYRO0C12562g [C5DTZ6_ZYGRC] or C5DYB4_ZYGRC.
- pmet_r_0166 + 8.0515e-06 prot_C5DTZ6 => 2-methylbutanol + NAD in the cytoplasm. aldehyde dehydrogenase (2-methylbutanol, NAD) (No1), encoded by ZYRO0C12562g [C5DTZ6_ZYGRC].
- pmet_r_0166 + 8.0515e-06 prot_C5DZD3 => 2-methylbutanol + NAD in the cytoplasm. aldehyde dehydrogenase (2-methylbutanol, NAD) (No2), encoded by ZYRO0G03410g [C5DZD3_ZYGRC].
- pmet_r_0166 + 8.0515e-06 prot_C5DYB4 => 2-methylbutanol + NAD in the cytoplasm. aldehyde dehydrogenase (2-methylbutanol, NAD) (No3), encoded by ZYRO0C12562g [C5DTZ6_ZYGRC].
- ATP + L-aspartate + L-citrulline => (N(omega)-L-arginino)succinic acid + AMP + diphosphate + H+ in the cytoplasm. argininosuccinate synthase (EC 6.3.4.5), encoded by C5DPR0_ZYGRC.
- (N(omega)-L-arginino)succinic acid => fumarate + L-arginine in the cytoplasm. argininosuccinate lyase (EC 4.3.2.1), encoded by C5E1R5_ZYGRC.
- fumarate + H2O => (S)-malate in the cytoplasm. fumarase, cytoplasmic (EC 4.2.1.2), encoded by C5DTE8_ZYGRC.
- (S)-malate => fumarate + H2O in the cytoplasm. fumarase, cytoplasmic (reversible) (EC 4.2.1.2), encoded by C5DTE8_ZYGRC.
- fumarate + L-arginine => (N(omega)-L-arginino)succinic acid in the cytoplasm. argininosuccinate lyase (reversible) (EC 4.3.2.1), encoded by C5E1R5_ZYGRC.
- (N(omega)-L-arginino)succinic acid + AMP + diphosphate + H+ => ATP + L-aspartate + L-citrulline in the cytoplasm. argininosuccinate synthase (reversible) (EC 6.3.4.5), encoded by C5DPR0_ZYGRC.
- ATP + L-aspartate + phosphoribosyl-carboxy-aminoimidazole => 5'-phosphoribosyl-4-(N-succinocarboxamide)-5-aminoimidazole + ADP + H+ + phosphate in the cytoplasm. phosphoribosyl amino imidazolesuccinocarbozamide synthetase (EC 6.3.2.6), encoded by C5DPQ1_ZYGRC.
- 5'-phosphoribosyl-4-(N-succinocarboxamide)-5-aminoimidazole + 0.00015964 prot_C5DRF1 => AICAR + fumarate in the cytoplasm. adenylosuccinate lyase (AICAR) (No1), encoded by C5DRF1_ZYGRC.
- 10-formyl-THF + AICAR => phosphoribosyl-formamido-carboxamide + THF in the cytoplasm. phosphoribosylaminoimidazolecarboxamide formyltransferase (EC 2.1.2.3, 3.5.4.10), encoded by C5DQ70_ZYGRC.
- AMP + fumarate + 0.00015964 prot_C5DRF1 => adenylo-succinate in the cytoplasm. adenylosuccinate lyase (reversible) (No1), encoded by C5DRF1_ZYGRC.
- adenylo-succinate + 0.00015964 prot_C5DRF1 => AMP + fumarate in the cytoplasm. adenylosuccinate lyase (No1), encoded by C5DRF1_ZYGRC.
- ATP + L-aspartate + 1.2237e-06 prot_C5DWQ0 => 4-phospho-L-aspartate + ADP in the cytoplasm. aspartate kinase (No1), encoded by C5DWQ0_ZYGRC.
- 4-phospho-L-aspartate + H+ + NADPH => L-aspartate 4-semialdehyde + NADP(+) + phosphate in the cytoplasm. aspartate-semialdehyde dehydrogenase (EC 1.2.1.11), encoded by C5DYK4_ZYGRC.
- H+ + L-aspartate 4-semialdehyde + NADH => L-homoserine + NAD in the cytoplasm. homoserine dehydrogenase (NADH) (EC 1.1.1.3), encoded by C5DRI8_ZYGRC.
- H+ + L-aspartate 4-semialdehyde + NADPH => L-homoserine + NADP(+) in the cytoplasm. homoserine dehydrogenase (NADP) (EC 1.1.1.3), encoded by C5DRI8_ZYGRC.
- (S)-malate + NAD + 1.5432e-05 prot_C5DSS7 => H+ + NADH + oxaloacetate in the cytoplasm. malate dehydrogenase, cytoplasmic (No1), encoded by C5DSS7_ZYGRC.
- ATP + oxaloacetate => ADP + CO2 + phosphoenolpyruvate in the cytoplasm. phosphoenolpyruvate carboxykinase (EC 4.1.1.49), encoded by C5DSF5_ZYGRC.
- H2O + phosphoenolpyruvate => 2-phospho-D-glyceric acid in the cytoplasm. enolase (reversible) (EC 4.2.1.11), encoded by C5DTW4_ZYGRC.
- 2-phospho-D-glyceric acid => H2O + phosphoenolpyruvate in the cytoplasm. enolase (EC 4.2.1.11), encoded by C5DTW4_ZYGRC.
- D-erythrose 4-phosphate + H2O + phosphoenolpyruvate + 2.3742e-05 prot_C5DX11 => 7-phospho-2-dehydro-3-deoxy-D-arabino-heptonic acid + phosphate in the cytoplasm. 3-deoxy-D-arabino-heptulosonate 7-phosphate synthetase (No1), encoded by C5DX11_ZYGRC.
- 7-phospho-2-dehydro-3-deoxy-D-arabino-heptonic acid + 2.2222e-06 prot_C5DVG6 => 3-dehydroquinate + phosphate in the cytoplasm. 3-dehydroquinate synthase (No1), encoded by ARO1 [ARO1_ZYGRC].
- 3-dehydroquinate + 2.2222e-06 prot_C5DVG6 => 3-dehydroshikimate + H2O in the cytoplasm. 3-dehydroquinate dehydratase (No1), encoded by ARO1 [ARO1_ZYGRC].
- 3-dehydroshikimate + H+ + NADPH + 2.898e-06 prot_C5DVG6 => NADP(+) + shikimate in the cytoplasm. shikimate dehydrogenase (No1), encoded by ARO1 [ARO1_ZYGRC].
- ATP + shikimate + 0.00018519 prot_C5DVG6 => 3-phosphoshikimic acid + ADP + H+ in the cytoplasm. shikimate kinase (No1), encoded by ARO1 [ARO1_ZYGRC].
- 3-phosphoshikimic acid + phosphoenolpyruvate + 8.2672e-06 prot_C5DVG6 => 5-O-(1-carboxyvinyl)-3-phosphoshikimic acid + phosphate in the cytoplasm. 3-phosphoshikimate 1-carboxyvinyltransferase (No1), encoded by ARO1 [ARO1_ZYGRC].
- 5-O-(1-carboxyvinyl)-3-phosphoshikimic acid + 0.00031928 prot_C5DPE2 => chorismate + phosphate in the cytoplasm. chorismate synthase (No1), encoded by C5DPE2_ZYGRC.
- chorismate + L-glutamine => anthranilate + H+ + L-glutamate + pyruvate in the cytoplasm. anthranilate synthase (EC 4.1.3.27), encoded by C5DQU0_ZYGRC and C5DZ89_ZYGRC.
- chorismate + 7.6947e-07 prot_C5DUE5 => prephenate in the cytoplasm. chorismate mutase (No1), encoded by C5DUE5_ZYGRC.
- H+ + prephenate => CO2 + H2O + keto-phenylpyruvate in the cytoplasm. prephenate dehydratase (EC 4.2.1.51), encoded by C5DSU3_ZYGRC.
- ADP + H+ + phosphoenolpyruvate + 1.1973e-06 prot_C5DV84 => ATP + pyruvate in the cytoplasm. pyruvate kinase (No1), encoded by C5DV84_ZYGRC.
- 2-phospho-D-glyceric acid => pmet_r_0893_REV in the cytoplasm. phosphoglycerate mutase (reversible) (arm), encoded by ZYRO0A05896g [C5DPT2_ZYGRC] or C5DTS1_ZYGRC.
- 5.2411e-07 prot_C5DPT2 + pmet_r_0893_REV => 3-phosphonato-D-glycerate(3-) in the cytoplasm. phosphoglycerate mutase (reversible) (No1), encoded by ZYRO0A05896g [C5DPT2_ZYGRC].
- 3-phosphonato-D-glycerate(3-) + NAD + 2.3304e-08 prot_C5DTI9 => 3-phospho-hydroxypyruvate + H+ + NADH in the cytoplasm. phosphoglycerate dehydrogenase (No1), encoded by C5DTI9_ZYGRC.
- 3-phosphonato-D-glycerate(3-) => pmet_r_0893 in the cytoplasm. phosphoglycerate mutase (arm), encoded by ZYRO0A05896g [C5DPT2_ZYGRC] or C5DTS1_ZYGRC.
- pmet_r_0893 + 5.2411e-07 prot_C5DPT2 => 2-phospho-D-glyceric acid in the cytoplasm. phosphoglycerate mutase (No1), encoded by ZYRO0A05896g [C5DPT2_ZYGRC].
- 5.2411e-07 prot_C5DTS1 + pmet_r_0893 => 2-phospho-D-glyceric acid in the cytoplasm. phosphoglycerate mutase (No2), encoded by C5DTS1_ZYGRC.
- 3-phosphonato-D-glycerate(3-) + ATP + 7.8468e-07 prot_C5E496 => 1,3-bisphospho-D-glycerate + ADP in the cytoplasm. phosphoglycerate kinase (reversible) (No1), encoded by C5E496_ZYGRC.
- 1,3-bisphospho-D-glycerate + 5.2411e-07 prot_C5DTS1 => 2,3-bisphospho-D-glyceric acid + H+ in the cytoplasm. diphosphoglyceromutase (No1), encoded by C5DTS1_ZYGRC.
- 2,3-bisphospho-D-glyceric acid + H+ + 5.2411e-07 prot_C5DTS1 => 1,3-bisphospho-D-glycerate in the cytoplasm. diphosphoglyceromutase (reversible) (No1), encoded by C5DTS1_ZYGRC.
- 1,3-bisphospho-D-glycerate + ADP + 2.8842e-07 prot_C5E496 => 3-phosphonato-D-glycerate(3-) + ATP in the cytoplasm. phosphoglycerate kinase (No1), encoded by C5E496_ZYGRC.
- 1,3-bisphospho-D-glycerate + H+ + NADH + 3.7742e-06 prot_C5E0E4 => glyceraldehyde 3-phosphate + NAD + phosphate in the cytoplasm. glyceraldehyde-3-phosphate dehydrogenase (reversible) (No1), encoded by C5E0E4_ZYGRC.
- glyceraldehyde 3-phosphate + NAD + phosphate + 9.5785e-06 prot_C5E0E4 => 1,3-bisphospho-D-glycerate + H+ + NADH in the cytoplasm. glyceraldehyde-3-phosphate dehydrogenase (No1), encoded by C5E0E4_ZYGRC.
- glyceraldehyde 3-phosphate + sedoheptulose 7-phosphate + 1.213e-05 prot_C5DNZ5 => D-erythrose 4-phosphate + D-fructose 6-phosphate in the cytoplasm. transaldolase (No1), encoded by ZYRO0A12914g [C5DNZ5_ZYGRC].
- D-erythrose 4-phosphate + dihydroxyacetone phosphate + 0.13889 prot_C5E4J1 => sedoheptulose 1,7-bisphosphate in the cytoplasm. sedoheptulose 1,7-bisphosphate D-glyceraldehyde-3-phosphate-lyase (reversible) (No1), encoded by C5E4J1_ZYGRC.
- sedoheptulose 1,7-bisphosphate => phosphate + sedoheptulose 7-phosphate in the cytoplasm. sedoheptulose bisphosphatase (EC 3.1.3.37), encoded by C5DV40_ZYGRC.
- ATP + sedoheptulose 7-phosphate => pmet_r_0887 in the cytoplasm. phosphofructokinase (s7p) (arm), encoded by C5DRF9_ZYGRC or C5DVS9_ZYGRC.
- 7.7809e-07 prot_C5DRF9 + pmet_r_0887 => ADP + H+ + sedoheptulose 1,7-bisphosphate in the cytoplasm. phosphofructokinase (s7p) (No1), encoded by C5DRF9_ZYGRC.
- sedoheptulose 1,7-bisphosphate + 0.092593 prot_C5E4J1 => D-erythrose 4-phosphate + dihydroxyacetone phosphate in the cytoplasm. sedoheptulose 1,7-bisphosphate D-glyceraldehyde-3-phosphate-lyase (No1), encoded by C5E4J1_ZYGRC.
- D-erythrose 4-phosphate + D-fructose 6-phosphate + 1.213e-05 prot_C5DNZ5 => glyceraldehyde 3-phosphate + sedoheptulose 7-phosphate in the cytoplasm. transaldolase (reversible) (No1), encoded by ZYRO0A12914g [C5DNZ5_ZYGRC].
- dihydroxyacetone phosphate + glyceraldehyde 3-phosphate + 0.13889 prot_C5E4J1 => D-fructose 1,6-bisphosphate in the cytoplasm. fructose-bisphosphate aldolase (reversible) (No1), encoded by C5E4J1_ZYGRC.
- D-fructose 1,6-bisphosphate + H2O => D-fructose 6-phosphate + phosphate in the cytoplasm. fructose-bisphosphatase (EC 3.1.3.11), encoded by C5DRC2_ZYGRC.
- ATP + D-fructose 6-phosphate => pmet_r_0886 in the cytoplasm. phosphofructokinase (arm), encoded by C5DRF9_ZYGRC or C5DVS9_ZYGRC.
- pmet_r_0886 + 7.7809e-07 prot_C5DRF9 => ADP + D-fructose 1,6-bisphosphate + H+ in the cytoplasm. phosphofructokinase (No1), encoded by C5DRF9_ZYGRC.
- D-fructose 1,6-bisphosphate + 4.3066e-06 prot_C5E4J1 => dihydroxyacetone phosphate + glyceraldehyde 3-phosphate in the cytoplasm. fructose-bisphosphate aldolase (No1), encoded by C5E4J1_ZYGRC.
- dihydroxyacetone phosphate + 5.5556e-07 prot_C5E0G0 => glyceraldehyde 3-phosphate in the cytoplasm. triose-phosphate isomerase (No1), encoded by C5E0G0_ZYGRC.
- glyceraldehyde 3-phosphate + 1.6633e-08 prot_C5E0G0 => dihydroxyacetone phosphate in the cytoplasm. triose-phosphate isomerase (reversible) (No1), encoded by C5E0G0_ZYGRC.
- D-glyceraldehyde + dihydroxyacetone phosphate + 0.13889 prot_C5E4J1 => D-fructose 1-phosphate in the cytoplasm. D-fructose 1-phosphate D-glyceraldehyde-3-phosphate-lyase (reversible) (No1), encoded by C5E4J1_ZYGRC.
- D-fructose 1-phosphate + 4.5687e-05 prot_C5E4J1 => D-glyceraldehyde + dihydroxyacetone phosphate in the cytoplasm. D-fructose 1-phosphate D-glyceraldehyde-3-phosphate-lyase (No1), encoded by C5E4J1_ZYGRC.
- pmet_r_0886 + 7.7809e-07 prot_C5DVS9 => ADP + D-fructose 1,6-bisphosphate + H+ in the cytoplasm. phosphofructokinase (No2), encoded by C5DVS9_ZYGRC.
- D-fructose 6-phosphate + 4.2735e-07 prot_C5DP01 => D-glucose 6-phosphate in the cytoplasm. glucose-6-phosphate isomerase (reversible) (No1), encoded by C5DP01_ZYGRC.
- D-glucose 6-phosphate => 1D-myo-inositol 1-phosphate in the cytoplasm. myo-inositol-1-phosphate synthase (EC 5.5.1.4), encoded by C5E153_ZYGRC.
- D-glucose 6-phosphate => D-glucose 1-phosphate in the cytoplasm. phosphoglucomutase (EC 5.4.2.2), encoded by C5DZ94_ZYGRC.
- D-glucose 1-phosphate => D-glucose 6-phosphate in the cytoplasm. phosphoglucomutase (reversible) (EC 5.4.2.2), encoded by C5DZ94_ZYGRC.
- D-glucose 6-phosphate + 2.7778e-07 prot_C5DP01 => D-fructose 6-phosphate in the cytoplasm. glucose-6-phosphate isomerase (No1), encoded by C5DP01_ZYGRC.
- D-fructose 6-phosphate + 1.9701e-06 prot_C5DVU6 => D-mannose 6-phosphate in the cytoplasm. mannose-6-phosphate isomerase (reversible) (No1), encoded by C5DVU6_ZYGRC.
- D-mannose 6-phosphate + 1.3889e-05 prot_C5DVU6 => D-fructose 6-phosphate in the cytoplasm. mannose-6-phosphate isomerase (No1), encoded by C5DVU6_ZYGRC.
- D-mannose 6-phosphate + 2.775e-05 prot_C5DX58 => D-mannose 1-phosphate in the cytoplasm. phosphomannomutase (reversible) (No1), encoded by C5DX58_ZYGRC.
- D-mannose 1-phosphate + 6.3131e-05 prot_C5DX58 => D-mannose 6-phosphate in the cytoplasm. phosphomannomutase (No1), encoded by C5DX58_ZYGRC.
- D-glucose 1-phosphate + H+ + UTP + 6.9444e-06 prot_C5E4G0 => diphosphate + UDP-D-glucose in the cytoplasm. UTP-glucose-1-phosphate uridylyltransferase (No1), encoded by ZYRO0E05654g [C5E4G0_ZYGRC].
- UDP-D-glucose => UDP-D-galactose in the cytoplasm. UDPglucose 4-epimerase (EC 5.1.3.2, 5.1.3.3), encoded by C5DPK8_ZYGRC.
- UDP-D-galactose => UDP-D-glucose in the cytoplasm. UDPglucose 4-epimerase (reversible) (EC 5.1.3.2, 5.1.3.3), encoded by C5DPK8_ZYGRC.